Organism: Enterobacter cloacae subsp. cloacae ATCC 13047. Proteins placed by automatic annotation (unreviewed entries).

Sub-pathway: 2,5-dioxopentanoate from D-glucarate
Step 1 of 2: glucarate dehydratase (EC 4.2.1.40). Genes: ECL_04120 (A0A0H3CPX2)
  D-glucarate = 5-dehydro-4-deoxy-D-glucarate + H2O [RHEA:14573]

Pathway: D-glucarate degradation (carbohydrate acid metabolism) in Enterobacter cloacae subsp. cloacae ATCC 13047.
